D-ribose degradation in Burkholderia paludis

Class: Carbohydrate metabolism. Proteins placed by automatic annotation (unreviewed entries).

Sub-pathway: D-ribose 5-phosphate from beta-D-ribopyranose
Step 2 of 2: ribokinase (EC 2.7.1.15). Genes: rbsK (BPA30113_00946, A0A6J5CZW1), rbsK (BPA30113_05481, A0A6J5EUQ6)
  D-ribose + ATP = D-ribose 5-phosphate + ADP + H(+) [RHEA:13697]

Not placed at a step:
Member: deoxyribokinase (EC 2.7.1.229). Genes: deoK (BPA30113_04297, A0A6J5EYW1)
  2-deoxy-D-ribose + ATP = 2-deoxy-D-ribose 5-phosphate + ADP + H(+) [RHEA:30871]
